Organism: Calditerrivibrio nitroreducens DSM 19672. Proteins placed by automatic annotation (unreviewed entries).

Sub-pathway: L-methionine from S-methyl-5-thio-alpha-D-ribose 1-phosphate
Step 1 of 6: S-methyl-5-thioribose-1-phosphate isomerase (EC 5.3.1.23). Genes: mtnA (Calni_1934, E4TH38)
  5-(methylsulfanyl)-alpha-D-ribose 1-phosphate = 5-(methylsulfanyl)-D-ribulose 1-phosphate [RHEA:19989]

Pathway: L-methionine biosynthesis via salvage pathway (amino-acid biosynthesis) in Calditerrivibrio nitroreducens DSM 19672.
